Pathway: Lipoic acid metabolism - Sporosarcina psychrophila
KEGG pathway spsy00785
Organism: Sporosarcina psychrophila (Prokaryotes > Bacteria > Bacilli > Sporosarcina)
The steps and any description are KEGG's general ones. This genome's genes are matched to them by orthology.
Class: Metabolism > Metabolism of cofactors and vitamins

[Pyruvate oxidation, pyruvate => acetyl-CoA (module M00307, complete in this genome)]
1. Pyruvate + Thiamin diphosphate => 2-(alpha-Hydroxyethyl)thiamine diphosphate. Pyruvate + Thiamin diphosphate <=> 2-(alpha-Hydroxyethyl)thiamine diphosphate + CO2 (R00014, EC 1.2.4.1). Catalysed by pyruvate dehydrogenase E1 component subunit alpha: AZE41_16305; pyruvate dehydrogenase E1 component subunit beta: AZE41_16300.
2. 2-(alpha-Hydroxyethyl)thiamine diphosphate + Enzyme N6-(lipoyl)lysine <=> [Dihydrolipoyllysine-residue acetyltransferase] S-acetyldihydrolipoyllysine + Thiamin diphosphate (R03270, EC 1.2.4.1). Catalysed by pyruvate dehydrogenase E1 component subunit alpha: AZE41_16305; pyruvate dehydrogenase E1 component subunit beta: AZE41_16300.
3. [Dihydrolipoyllysine-residue acetyltransferase] S-acetyldihydrolipoyllysine => Acetyl-CoA + Enzyme N6-(dihydrolipoyl)lysine. Acetyl-CoA + Enzyme N6-(dihydrolipoyl)lysine <=> CoA + [Dihydrolipoyllysine-residue acetyltransferase] S-acetyldihydrolipoyllysine (R02569, EC 2.3.1.12). Catalysed by pyruvate dehydrogenase E2 component (dihydrolipoyllysine-residue acetyltransferase): AZE41_16295.
  Alternative to steps 1-3: Pyruvate => Acetyl-CoA. Pyruvate + CoA + NAD+ <=> Acetyl-CoA + CO2 + NADH + H+ (R00209, EC 1.2.1.104). Catalysed by pyruvate dehydrogenase E1 component subunit alpha: AZE41_16305; pyruvate dehydrogenase E1 component subunit beta: AZE41_16300; dihydrolipoyl dehydrogenase: AZE41_12400, AZE41_14005, AZE41_16290; pyruvate dehydrogenase E2 component (dihydrolipoyllysine-residue acetyltransferase): AZE41_16295.
4. Enzyme N6-(dihydrolipoyl)lysine <=> Enzyme N6-(lipoyl)lysine. Enzyme N6-(dihydrolipoyl)lysine + NAD+ <=> Enzyme N6-(lipoyl)lysine + NADH + H+ (R07618, EC 1.8.1.4). Catalysed by dihydrolipoyl dehydrogenase: AZE41_12400, AZE41_14005, AZE41_16290.

[Glycine cleavage system (module M00621, complete in this genome)]
1. Glycine + Lipoylprotein <=> [Protein]-S8-aminomethyldihydrolipoyllysine + CO2 (R03425, EC 1.4.4.2). Catalysed by glycine cleavage system P protein (glycine dehydrogenase) subunit 1: AZE41_12595; glycine cleavage system P protein (glycine dehydrogenase) subunit 2: AZE41_12590.
2. [Protein]-S8-aminomethyldihydrolipoyllysine + Tetrahydrofolate <=> Dihydrolipoylprotein + 5,10-Methylenetetrahydrofolate + Ammonia (R04125, EC 2.1.2.10). Catalysed by glycine cleavage system T protein (aminomethyltransferase): AZE41_12600.
3. Dihydrolipoylprotein <=> Lipoylprotein. Dihydrolipoylprotein + NAD+ <=> Lipoylprotein + NADH + H+ (R03815, EC 1.8.1.4). Catalysed by dihydrolipoyl dehydrogenase: AZE41_12400, AZE41_14005, AZE41_16290.
4. From the substrate of step 2: Glycine + Tetrahydrofolate => Ammonia + 5,10-Methylenetetrahydrofolate. Glycine + Tetrahydrofolate + NAD+ <=> 5,10-Methylenetetrahydrofolate + Ammonia + CO2 + NADH + H+ (R01221, EC 1.4.1.27). Catalysed by glycine cleavage system P protein (glycine dehydrogenase) subunit 1: AZE41_12595; glycine cleavage system P protein (glycine dehydrogenase) subunit 2: AZE41_12590; dihydrolipoyl dehydrogenase: AZE41_12400, AZE41_14005, AZE41_16290; glycine cleavage system T protein (aminomethyltransferase): AZE41_12600.

[Lipoic acid biosynthesis, animals and bacteria, octanoyl-ACP => dihydrolipoyl-H => dihydrolipoyl-E2 (module M00883, complete in this genome)]
1. Octanoyl-[acp] => [Glycine cleavage system H]-N6-octanoyl-L-lysine. Octanoyl-[acp] + Glycine cleavage system H <=> [Glycine cleavage system H]-N6-octanoyl-L-lysine + Acyl-carrier protein (R12428, EC 2.3.1.181). Catalysed by lipoyl(octanoyl) transferase: AZE41_12560.
2. [Glycine cleavage system H]-N6-octanoyl-L-lysine => Dihydrolipoylprotein. [Glycine cleavage system H]-N6-octanoyl-L-lysine + [Fe-S] cluster scaffold protein carrying a [4Fe-4S]2+ cluster + 2 S-Adenosyl-L-methionine + 2 Reduced [2Fe-2S] ferredoxin + 8 H+ <=> Dihydrolipoylprotein + [Fe-S] cluster scaffold protein + 2 Hydrogen sulfide + 4 Fe2+ + 2 L-Methionine + 2 5'-Deoxyadenosine + 2 Oxidized [2Fe-2S] ferredoxin (R12424, EC 2.8.1.8). Catalysed by lipoyl synthase: AZE41_05005.
3. Dihydrolipoylprotein => Enzyme N6-(dihydrolipoyl)lysine. Dihydrolipoylprotein + Lipoyl-carrier protein E2 <=> Glycine cleavage system H + Enzyme N6-(dihydrolipoyl)lysine (R12432, EC 2.3.1.204). Catalysed by lipoyl-[GcvH]:protein N-lipoyltransferase: AZE41_19740.

[Further reactions]
  [Lipoyl-carrier protein E2]-N6-octanoyl-L-lysine => Enzyme N6-(dihydrolipoyl)lysine. [Lipoyl-carrier protein E2]-N6-octanoyl-L-lysine + [Fe-S] cluster scaffold protein carrying a [4Fe-4S]2+ cluster + 2 S-Adenosyl-L-methionine + 2 Reduced [2Fe-2S] ferredoxin + 8 H+ <=> Enzyme N6-(dihydrolipoyl)lysine + [Fe-S] cluster scaffold protein + 2 Hydrogen sulfide + 4 Fe2+ + 2 L-Methionine + 2 5'-Deoxyadenosine + 2 Oxidized [2Fe-2S] ferredoxin (R12423, EC 2.8.1.8). Catalysed by lipoyl synthase: AZE41_05005.
  Links Enzyme N6-(dihydrolipoyl)lysine + 2-Methylpropanoyl-CoA and [Dihydrolipoyllysine-residue (2-methylpropanoyl)transferase] S-(2-methylpropanoyl)dihydrolipoyllysine. 2-Methylpropanoyl-CoA + Enzyme N6-(dihydrolipoyl)lysine <=> CoA + [Dihydrolipoyllysine-residue (2-methylpropanoyl)transferase] S-(2-methylpropanoyl)dihydrolipoyllysine (R02662, EC 2.3.1.168). Catalysed by 2-oxoisovalerate dehydrogenase E2 component (dihydrolipoyl transacylase): AZE41_12385, AZE41_14010.
  Links Enzyme N6-(dihydrolipoyl)lysine + (S)-2-Methylbutanoyl-CoA and [Dihydrolipoyllysine-residue (2-methylpropanoyl)transferase] S-(2-methylbutanoyl)dihydrolipoyllysine. (S)-2-Methylbutanoyl-CoA + Enzyme N6-(dihydrolipoyl)lysine <=> CoA + [Dihydrolipoyllysine-residue (2-methylpropanoyl)transferase] S-(2-methylbutanoyl)dihydrolipoyllysine (R03174, EC 2.3.1.168). Catalysed by 2-oxoisovalerate dehydrogenase E2 component (dihydrolipoyl transacylase): AZE41_12385, AZE41_14010.
  Links Enzyme N6-(dihydrolipoyl)lysine + 3-Methylbutanoyl-CoA and [Dihydrolipoyllysine-residue (2-methylpropanoyl)transferase] S-(3-methylbutanoyl)dihydrolipoyllysine. 3-Methylbutanoyl-CoA + Enzyme N6-(dihydrolipoyl)lysine <=> CoA + [Dihydrolipoyllysine-residue (2-methylpropanoyl)transferase] S-(3-methylbutanoyl)dihydrolipoyllysine (R04097, EC 2.3.1.168). Catalysed by 2-oxoisovalerate dehydrogenase E2 component (dihydrolipoyl transacylase): AZE41_12385, AZE41_14010.
  2-Oxoglutarate + Thiamin diphosphate => 3-Carboxy-1-hydroxypropyl-ThPP. 2-Oxoglutarate + Thiamin diphosphate <=> 3-Carboxy-1-hydroxypropyl-ThPP + CO2 (R00621, EC 1.2.4.2). Catalysed by 2-oxoglutarate dehydrogenase E1 component: AZE41_12150.
  3-Carboxy-1-hydroxypropyl-ThPP + Enzyme N6-(lipoyl)lysine <=> [Dihydrolipoyllysine-residue succinyltransferase] S-succinyldihydrolipoyllysine + Thiamin diphosphate (R03316, EC 1.2.4.2). Catalysed by 2-oxoglutarate dehydrogenase E1 component: AZE41_12150.
  Links Thiamin diphosphate + 3-Methyl-2-oxobutanoic acid and 2-Methyl-1-hydroxypropyl-ThPP. 3-Methyl-2-oxobutanoic acid + Thiamin diphosphate <=> 2-Methyl-1-hydroxypropyl-ThPP + CO2 (R07599, EC 1.2.4.4). Catalysed by 2-oxoisovalerate dehydrogenase E1 component subunit alpha: AZE41_12395, AZE41_14020; 2-oxoisovalerate dehydrogenase E1 component subunit beta: AZE41_12390, AZE41_14015.
  Links 2-Methyl-1-hydroxypropyl-ThPP + Enzyme N6-(lipoyl)lysine and Thiamin diphosphate + [Dihydrolipoyllysine-residue (2-methylpropanoyl)transferase] S-(2-methylpropanoyl)dihydrolipoyllysine. 2-Methyl-1-hydroxypropyl-ThPP + Enzyme N6-(lipoyl)lysine <=> [Dihydrolipoyllysine-residue (2-methylpropanoyl)transferase] S-(2-methylpropanoyl)dihydrolipoyllysine + Thiamin diphosphate (R07600, EC 1.2.4.4). Catalysed by 2-oxoisovalerate dehydrogenase E1 component subunit alpha: AZE41_12395, AZE41_14020; 2-oxoisovalerate dehydrogenase E1 component subunit beta: AZE41_12390, AZE41_14015.
  Links Thiamin diphosphate + 4-Methyl-2-oxopentanoate and 3-Methyl-1-hydroxybutyl-ThPP. 4-Methyl-2-oxopentanoate + Thiamin diphosphate <=> 3-Methyl-1-hydroxybutyl-ThPP + CO2 (R07601, EC 1.2.4.4). Catalysed by 2-oxoisovalerate dehydrogenase E1 component subunit alpha: AZE41_12395, AZE41_14020; 2-oxoisovalerate dehydrogenase E1 component subunit beta: AZE41_12390, AZE41_14015.
  Links 3-Methyl-1-hydroxybutyl-ThPP + Enzyme N6-(lipoyl)lysine and Thiamin diphosphate + [Dihydrolipoyllysine-residue (2-methylpropanoyl)transferase] S-(3-methylbutanoyl)dihydrolipoyllysine. 3-Methyl-1-hydroxybutyl-ThPP + Enzyme N6-(lipoyl)lysine <=> [Dihydrolipoyllysine-residue (2-methylpropanoyl)transferase] S-(3-methylbutanoyl)dihydrolipoyllysine + Thiamin diphosphate (R07602, EC 1.2.4.4). Catalysed by 2-oxoisovalerate dehydrogenase E1 component subunit alpha: AZE41_12395, AZE41_14020; 2-oxoisovalerate dehydrogenase E1 component subunit beta: AZE41_12390, AZE41_14015.
  Links Thiamin diphosphate + (S)-3-Methyl-2-oxopentanoic acid and 2-Methyl-1-hydroxybutyl-ThPP. (S)-3-Methyl-2-oxopentanoic acid + Thiamin diphosphate <=> 2-Methyl-1-hydroxybutyl-ThPP + CO2 (R07603, EC 1.2.4.4). Catalysed by 2-oxoisovalerate dehydrogenase E1 component subunit alpha: AZE41_12395, AZE41_14020; 2-oxoisovalerate dehydrogenase E1 component subunit beta: AZE41_12390, AZE41_14015.
  Links 2-Methyl-1-hydroxybutyl-ThPP + Enzyme N6-(lipoyl)lysine and Thiamin diphosphate + [Dihydrolipoyllysine-residue (2-methylpropanoyl)transferase] S-(2-methylbutanoyl)dihydrolipoyllysine. 2-Methyl-1-hydroxybutyl-ThPP + Enzyme N6-(lipoyl)lysine <=> [Dihydrolipoyllysine-residue (2-methylpropanoyl)transferase] S-(2-methylbutanoyl)dihydrolipoyllysine + Thiamin diphosphate (R07604, EC 1.2.4.4). Catalysed by 2-oxoisovalerate dehydrogenase E1 component subunit alpha: AZE41_12395, AZE41_14020; 2-oxoisovalerate dehydrogenase E1 component subunit beta: AZE41_12390, AZE41_14015.
  [Dihydrolipoyllysine-residue succinyltransferase] S-glutaryldihydrolipoyllysine => Enzyme N6-(dihydrolipoyl)lysine + Glutaryl-CoA. Glutaryl-CoA + Enzyme N6-(dihydrolipoyl)lysine <=> CoA + [Dihydrolipoyllysine-residue succinyltransferase] S-glutaryldihydrolipoyllysine (R02571, EC 2.3.1.61). Catalysed by 2-oxoglutarate dehydrogenase E2 component (dihydrolipoamide succinyltransferase): AZE41_12145.
  [Dihydrolipoyllysine-residue succinyltransferase] S-succinyldihydrolipoyllysine => Succinyl-CoA + Enzyme N6-(dihydrolipoyl)lysine. Succinyl-CoA + Enzyme N6-(dihydrolipoyl)lysine <=> CoA + [Dihydrolipoyllysine-residue succinyltransferase] S-succinyldihydrolipoyllysine (R02570, EC 2.3.1.61). Catalysed by 2-oxoglutarate dehydrogenase E2 component (dihydrolipoamide succinyltransferase): AZE41_12145.
  (R)-Lipoate => Lipoyl-AMP. ATP + (R)-Lipoate <=> Diphosphate + Lipoyl-AMP (R07770, EC 6.3.1.20). Catalysed by lipoate---protein ligase: AZE41_17395.
  Octanoic acid => [Lipoyl-carrier protein E2]-N6-octanoyl-L-lysine. ATP + Octanoic acid + Lipoyl-carrier protein E2 <=> [Lipoyl-carrier protein E2]-N6-octanoyl-L-lysine + AMP + Diphosphate (R12429, EC 6.3.1.20). Catalysed by lipoate---protein ligase: AZE41_17395.
  (R)-Lipoate => Lipoylprotein. ATP + (R)-Lipoate + Glycine cleavage system H <=> Lipoylprotein + AMP + Diphosphate (R12433, EC 6.3.1.20). Catalysed by lipoate---protein ligase: AZE41_17395.
  Dihydrolipoate => Dihydrolipoyl-AMP. ATP + Dihydrolipoate <=> Dihydrolipoyl-AMP + Diphosphate (R12434). Catalysed by lipoate---protein ligase: AZE41_17395.
  (R)-Lipoate => Enzyme N6-(lipoyl)lysine. ATP + (R)-Lipoate + Lipoyl-carrier protein E2 <=> Enzyme N6-(lipoyl)lysine + AMP + Diphosphate (R12449, EC 6.3.1.20). Catalysed by lipoate---protein ligase: AZE41_17395.

[Modules complete in this genome]
  Glycine cleavage system (M00621)
  Pyruvate oxidation, pyruvate => acetyl-CoA (M00307)
  Lipoic acid biosynthesis, animals and bacteria, octanoyl-ACP => dihydrolipoyl-H => dihydrolipoyl-E2 (M00883)
